Pathway: Inositol phosphate metabolism - Cellulomonas flavigena
KEGG pathway cfl00562
Organism: Cellulomonas flavigena (Prokaryotes > Bacteria > Actinomycetota > Cellulomonas)
Genes are placed on KEGG's reference pathway by orthology. The organism may not use every step.
Class: Metabolism > Carbohydrate metabolism

Reactions
1D-myo-Inositol 3-phosphate => myo-Inositol. 1D-myo-Inositol 3-phosphate + H2O <=> myo-Inositol + Orthophosphate (R01187, EC 3.1.3.25). Catalysed by myo-inositol-1(or 4)-monophosphatase: Cfla_1700, Cfla_3643.
Inositol 1-phosphate => myo-Inositol. Inositol 1-phosphate + H2O <=> myo-Inositol + Orthophosphate (R01185, EC 3.1.3.25). Catalysed by myo-inositol-1(or 4)-monophosphatase: Cfla_1700, Cfla_3643.
Glycerone phosphate => D-Glyceraldehyde 3-phosphate. D-Glyceraldehyde 3-phosphate <=> Glycerone phosphate (R01015, EC 5.3.1.1). Catalysed by triosephosphate isomerase (TIM): Cfla_1941.
1D-myo-Inositol 3-phosphate => 1-Phosphatidyl-1D-myo-inositol 3-phosphate. 1D-myo-Inositol 3-phosphate + CDP-diacylglycerol <=> 1-Phosphatidyl-1D-myo-inositol 3-phosphate + CMP (R13328, EC 2.7.8.-). Catalysed by phosphatidylinositol phosphate synthase: Cfla_1785.
myo-Inositol 4-phosphate => myo-Inositol. myo-Inositol 4-phosphate + H2O <=> myo-Inositol + Orthophosphate (R01186, EC 3.1.3.25). Catalysed by myo-inositol-1(or 4)-monophosphatase: Cfla_1700, Cfla_3643.
D-Glucose 6-phosphate <=> 1D-myo-Inositol 3-phosphate (R07324, EC 5.5.1.4). Catalysed by myo-inositol-1-phosphate synthase: Cfla_3703.
